Sulfur metabolism in Niastella populi 208
Subsystem of EMBL GEMs Niastella populi 208, a genome-scale metabolic model of Niastella populi 208. It holds 3 reactions and 1 gene.
The model file names no subsystems; reactions are grouped by the subsystem or pathway that their identifiers have in BiGG, VMH, KEGG or MetaCyc, so a group may be only a fragment of its pathway.

- Adenosine 5'-phosphosulfate + Reduced thioredoxin => AMP + 2 H+ + Sulfite + Oxidized thioredoxin in the cytosol. Adenosine 5'-phosphosulfate reductase; (EC 1.8.4.10), encoded by WP_081171026.1.
- 2 Reduced glutathione + Thiosulfate <=> Oxidized glutathione + Hydrogen sulfide + Sulfite in the cytosol. Thiosulfate Reductase (EC 2.8.1.3), no gene assigned.
- 3 H2O + 3 NADP+ + Methanethiol <=> 4 H+ + Methanesulfonate + 3 NADPH in the cytosol. Metanesulfonate reductase  NADPH2 (EC 1.8.2.2), no gene assigned.